Oxidative Phosphorylation in Marinovum algicola DG 898
Subsystem of EMBL GEMs Marinovum algicola DG 898, a genome-scale metabolic model of Marinovum algicola DG 898. It holds 27 reactions and 28 genes.
The model file names no subsystems; reactions are grouped by the subsystem or pathway that their identifiers have in BiGG, VMH, KEGG or MetaCyc, so a group may be only a fragment of its pathway.

1. Cytochrome oxidase bd (ubiquinol-8: 2 protons) (periplasm) (CYTBDpp)
   2 H+ [cytosol] + 0.5 O2 [cytosol] + Ubiquinol-8 [cytosol] => H2O [cytosol] + Ubiquinone-8 [cytosol] + 2 H+ [periplasm]
   Genes: WP_048530472.1 and WP_048530474.1

2. Glycerol-3-phosphate dehydrogenase (ubiquinone-8) (G3PD5)
   Glycerol 3-phosphate + Ubiquinone-8 => Dihydroxyacetone phosphate + Ubiquinol-8  (cytosol)
   Genes: WP_048535211.1

3. Glucose dehydrogenase (ubiquinone-8 as acceptor) (periplasm) (GLCDpp)
   Ubiquinone-8 [cytosol] + D-Glucose [periplasm] + H2O [periplasm] => Ubiquinol-8 [cytosol] + D-Gluconate [periplasm] + H+ [periplasm]
   Genes: WP_048531734.1

4. Hydrogenase (ubiquinone-8: 2 protons) (HYD1)
   2 H+ [cytosol] + H2 [cytosol] + Ubiquinone-8 [cytosol] => Ubiquinol-8 [cytosol] + 2 H+ [extracellular space]
   Genes: WP_048534600.1 and WP_048534611.1

5. Hydrogenase (ubiquinone-8: 2 protons) (periplasm) (HYD1pp)
   2 H+ [cytosol] + H2 [cytosol] + Ubiquinone-8 [cytosol] => Ubiquinol-8 [cytosol] + 2 H+ [periplasm]
   Genes: WP_048534600.1 and WP_048534611.1

6. L-Lactate dehydrogenase (ubiquinone) (L_LACD2), EC 1.1.2.3
   L-Lactate + Ubiquinone-8 => Pyruvate + Ubiquinol-8  (cytosol)
   Genes: WP_048530984.1 or WP_048534341.1

7. NADH dehydrogenase (ubiquinone-8 ) (NADH5)
   H+ + NADH + Ubiquinone-8 => NAD+ + Ubiquinol-8  (cytosol)
   Genes: WP_048534465.1

8. NADPH Quinone Reductase (Ubiquinone-8) (NADPHQR2)
   H+ + NADPH + Ubiquinone-8 => NADP+ + Ubiquinol-8  (cytosol)
   Genes: WP_048530259.1

9. NAD transhydrogenase (NADTRHD), EC 1.6.1.3
   NAD+ + NADPH => NADH + NADP+  (cytosol)
   Genes: BMW90_RS14320 and BMW90_RS14315

10. Nitrate reductase (Ubiquinol-8) (NO3R1)
   2 H+ [cytosol] + Nitrate [cytosol] + Ubiquinol-8 [cytosol] => H2O [cytosol] + Nitrite [cytosol] + Ubiquinone-8 [cytosol] + 2 H+ [extracellular space]
   Genes: WP_048535437.1 and WP_048535439.1 and WP_048535441.1 and WP_048535443.1

11. Nitrite Reductase (NADH) (NTRIR2x), EC 1.7.1.4
   5 H+ + 3 NADH + Nitrite => 2 H2O + 3 NAD+ + Ammonium  (cytosol)
   Genes: WP_048530328.1 and WP_048530329.1

12. Nitrate reductase (Ubiquinol-8) (periplasm) (NO3R1pp)
   2 H+ [cytosol] + Nitrate [cytosol] + Ubiquinol-8 [cytosol] => H2O [cytosol] + Nitrite [cytosol] + Ubiquinone-8 [cytosol] + 2 H+ [periplasm]
   Genes: WP_048535437.1 and WP_048535439.1 and WP_048535441.1 and WP_048535443.1

13. QRr
   H+ + NADPH + Ubiquinone => NADP+ + Ubiquinol  (cytosol)
   Genes: WP_048532967.1

14. NAD(P) transhydrogenase (THD2), EC 1.6.1.1
   NADH [cytosol] + NADP+ [cytosol] + 2 H+ [extracellular space] => 2 H+ [cytosol] + NAD+ [cytosol] + NADPH [cytosol]
   Genes: BMW90_RS14320 and BMW90_RS14315

15. NAD(P) transhydrogenase (periplasm) (THD2pp), EC 1.6.1.1
   NADH [cytosol] + NADP+ [cytosol] + 2 H+ [periplasm] => 2 H+ [cytosol] + NAD+ [cytosol] + NADPH [cytosol]
   Genes: BMW90_RS14320 and BMW90_RS14315

16. Thioredoxin reductase (NADPH) (TRDR), EC 1.8.1.9
   H+ + NADPH + Oxidized thioredoxin => NADP+ + Reduced thioredoxin  (cytosol)
   Genes: WP_048532630.1 or WP_048532719.1 or WP_048532834.1 or (WP_048532630.1 and WP_048532834.1) or (WP_048532834.1 and trxA)

17. CYO1a
   2 H+ [cytosol] + 2 Ferricytochrome c [cytosol] + Ubiquinol [cytosol] => 2 H+ [extracellular space] + 2 Ferrocytochrome c C42H53FeN8O6S2 [cytosol] + Ubiquinone [cytosol]

18. CYO1b
   0.5 O2 + 2 Ferrocytochrome c C42H53FeN8O6S2 => H2O + 2 Ferricytochrome c  (cytosol)
   Genes: BMW90_RS00625 and BMW90_RS00630 and ctaD and coxB

19. Dimethyl sulfoxide reductase (Demethylmenaquinol 8) (DMSOR2e)
   2-Demethylmenaquinol 8 [cytosol] + Dimethyl sulfoxide [extracellular space] => 2-Demethylmenaquinone 8 [cytosol] + Dimethyl sulfide [extracellular space] + H2O [extracellular space]

20. Hydrogenase (Demethylmenaquinone-8: 2 protons) (HYD3), EC 1.18.99.1
   2-Demethylmenaquinone 8 [cytosol] + 2 H+ [cytosol] + H2 [cytosol] => 2-Demethylmenaquinol 8 [cytosol] + 2 H+ [extracellular space]
   Genes: WP_048534600.1 and WP_048534611.1

21. Hydrogenase (Demethylmenaquinone-8: 2 protons) (periplasm) (HYD3pp), EC 1.18.99.1
   2-Demethylmenaquinone 8 [cytosol] + 2 H+ [cytosol] + H2 [cytosol] => 2-Demethylmenaquinol 8 [cytosol] + 2 H+ [periplasm]
   Genes: WP_048534600.1 and WP_048534611.1

22. Hydrogenase (menaquinone8: 2 protons) (periplasm) (HYD2pp)
   2 H+ [cytosol] + H2 [cytosol] + Menaquinone 8 [cytosol] => Menaquinol 8 [cytosol] + 2 H+ [periplasm]
   Genes: WP_048534600.1 and WP_048534611.1

23. Nitrate reductase (Menaquinol-8) (NO3R2)
   2 H+ [cytosol] + Menaquinol 8 [cytosol] + Nitrate [cytosol] => H2O [cytosol] + Menaquinone 8 [cytosol] + Nitrite [cytosol] + 2 H+ [extracellular space]
   Genes: WP_048535437.1 and WP_048535439.1 and WP_048535441.1 and WP_048535443.1

24. L-Lactate dehydrogenase (menaquinone) (L_LACD3), EC 1.1.2.3
   L-Lactate + Menaquinone 8 => Menaquinol 8 + Pyruvate  (cytosol)
   Genes: WP_048534341.1

25. Nitrate reductase (Menaquinol-8) (periplasm) (NO3R2pp)
   2 H+ [cytosol] + Menaquinol 8 [cytosol] + Nitrate [cytosol] => H2O [cytosol] + Menaquinone 8 [cytosol] + Nitrite [cytosol] + 2 H+ [periplasm]
   Genes: WP_048535437.1 and WP_048535439.1 and WP_048535441.1 and WP_048535443.1

26. NADH dehydrogenase (menaquinone-8 & 0 protons) (NADH10)
   H+ + Menaquinone 8 + NADH => Menaquinol 8 + NAD+  (cytosol)
   Genes: WP_048532585.1

27. NADPH Quinone Reductase (Menaquinone-8) (NADPHQR3)
   H+ + Menaquinone 8 + NADPH => Menaquinol 8 + NADP+  (cytosol)
   Genes: WP_048532585.1